NAD(+) biosynthesis in Methanocorpusculum labreanum Z

Class: Cofactor biosynthesis. Proteins placed by automatic annotation (unreviewed entries).

Sub-pathway: NAD(+) from deamido-NAD(+) (ammonia route)
Step 1 of 1: NAD(+) synthase (EC 6.3.1.5). Genes: nadE (Mlab_1353, A2ST64)
  deamido-NAD(+) + NH4(+) + ATP = AMP + diphosphate + NAD(+) + H(+) [RHEA:21188]

Sub-pathway: NAD(+) from nicotinamide D-ribonucleotide
Step 1 of 1: nicotinamide-nucleotide adenylyltransferase (EC 2.7.7.1). Genes: Mlab_0767 (A2SRI2)
  beta-nicotinamide D-ribonucleotide + ATP + H(+) = diphosphate + NAD(+) [RHEA:21360]

Sub-pathway: iminoaspartate from L-aspartate (dehydrogenase route)
Step 1 of 1: aspartate dehydrogenase (EC 1.4.1.21). Genes: nadX (Mlab_0766, A2SRI1)
  L-aspartate + NADP(+) + H2O = oxaloacetate + NH4(+) + NADPH + H(+) [RHEA:11784]
  L-aspartate + NAD(+) + H2O = oxaloacetate + NH4(+) + NADH + H(+) [RHEA:11788]
Step 1 of 1: aspartate dehydrogenase (EC 1.4.1.21). Genes: nadX (Mlab_1665, A2SU20)
  L-aspartate + NAD(+) + H2O = oxaloacetate + NH4(+) + NADH + H(+) [RHEA:11788]
  L-aspartate + NADP(+) + H2O = oxaloacetate + NH4(+) + NADPH + H(+) [RHEA:11784]

Sub-pathway: nicotinate D-ribonucleotide from quinolinate
Step 1 of 1: nicotinate-nucleotide diphosphorylase (carboxylating) (EC 2.4.2.19). Genes: Mlab_1663 (A2SU18)
  nicotinate beta-D-ribonucleotide + CO2 + diphosphate = quinolinate + 5-phospho-alpha-D-ribose 1-diphosphate + 2 H(+) [RHEA:12733]

Not placed at a step:
Other members. Genes: Mlab_1664 (A2SU19)
